Regulon: Solyc10g018780.1 targets
Species: Solanum lycopersicum
Database: PlantRegMap
Method: promoter motif matches that lie in conserved elements or pass the FunTFBS conservation filter

Targets with a functional binding site (FunTFBS) (12):
Solyc09g075690.1, Solyc01g097860.2, Solyc06g072680.2, Solyc01g110120.2, Solyc12g014350.1, Solyc10g085590.1, Solyc08g062900.1, Solyc09g007560.2, Solyc03g051760.1, Solyc07g044990.2, Solyc01g008890.2, Solyc12g010980.1

Targets with a motif in a conserved element (57):
ABCG8, IAA13, Prg1, Solyc00g011140.1, Solyc00g011150.1, Solyc00g011160.1, Solyc01g107200.2, Solyc02g014790.1, Solyc02g021670.1, Solyc02g079680.1, Solyc02g082770.2, Solyc03g031540.1, Solyc03g033810.2, Solyc03g053060.1, Solyc03g059430.1, Solyc03g063060.2, Solyc03g081190.1, Solyc03g113530.2, Solyc04g025860.1, Solyc05g005600.1, Solyc05g009910.2, Solyc05g010260.2, Solyc05g015820.2, Solyc05g021560.2, Solyc05g021570.1,
Solyc05g040010.1, Solyc06g006010.1, Solyc06g061100.2, Solyc06g061110.1, Solyc06g066040.1, Solyc06g066730.2, Solyc07g006790.2, Solyc07g015940.2, Solyc07g021040.1, Solyc07g056280.2, Solyc07g066200.2, Solyc07g066400.1, Solyc08g005450.1, Solyc08g077100.2, Solyc08g083200.2, Solyc08g083230.1, Solyc09g074710.2, Solyc09g089910.1, Solyc10g005140.1, Solyc10g047420.1, Solyc10g084370.1, Solyc10g086490.1, Solyc11g008080.1, Solyc11g008380.1, Solyc11g069470.1,
Solyc12g009490.1, Solyc12g010700.1, Solyc12g014550.1, Solyc12g017340.1, Solyc12g033020.1, Solyc12g033030.1, Solyc12g094430.1
